Organism: Cardamine hirsuta
Source: MapMan bin assignment (PLAZA 5.0)

Genes assigned to this bin (1):
- CARHR223940

MapMan bin: Chromatin organisation > nucleosome remodeling > SWI/SNF chromatin remodeling complexes > plant-specific components > component G2481-1
Identifier: 12.4.1.3.2
Parent bin: Chromatin organisation > nucleosome remodeling > SWI/SNF chromatin remodeling complexes > plant-specific components
